EMBL GEMs Allokutzneria albata DSM 44149: Fatty acid activation
Organism: Allokutzneria albata DSM 44149
6 reactions and 8 genes.
The model file names no subsystems; reactions are grouped by the subsystem or pathway that their identifiers have in BiGG, VMH, KEGG or MetaCyc, so a group may be only a fragment of its pathway.

1. Fatty acid  CoA ligase  hexadecanoate, EC 6.2.1.3
   ATP + Coenzyme A + Hexadecanoate (n-C16:0) -> AMP + Palmitoyl-CoA (n-C16:0CoA) + Diphosphate  (cytosol)
   Genes: WP_030426595.1 or WP_030427261.1 or WP_030427278.1 or WP_030428681.1 or WP_030430720.1 or WP_030433156.1 or WP_043812370.1 or WP_043814027.1

2. Fatty acid  CoA ligase  hexadecenoate
   ATP + Coenzyme A + Hexadecenoate (n-C16:1) -> AMP + Hexadecenoyl-CoA (n-C16:1CoA) + Diphosphate  (cytosol)
   Genes: WP_030426595.1 or WP_030427261.1 or WP_030427278.1 or WP_043812370.1 or WP_043814027.1

3. Fatty acid  CoA ligase  octadecanoate, EC 6.2.1.3
   ATP + Coenzyme A + Octadecanoate (n-C18:0) -> AMP + Diphosphate + Stearoyl-CoA (n-C18:0CoA)  (cytosol)
   Genes: WP_043812370.1

4. Fatty acid  CoA ligase  octadecenoate
   ATP + Coenzyme A + Octadecenoate (n-C18:1) -> AMP + Octadecenoyl-CoA (n-C18:1CoA) + Diphosphate  (cytosol)
   Genes: WP_030426595.1 or WP_030427261.1 or WP_030427278.1 or WP_043812370.1 or WP_043814027.1

5. Fatty-acid--CoA ligase
   ATP + Coenzyme A + Arachidic acid -> AMP + Diphosphate + Arachidyl coenzyme A  (cytosol)
   Genes: WP_043812370.1

6. Fatty-acid--CoA ligase (octanoate), EC 6.2.1.3
   ATP + Coenzyme A + Octanoate (n-C8:0) -> AMP + Octanoyl-CoA (n-C8:0CoA) + Diphosphate  (cytosol)
   Genes: WP_030430720.1 or WP_043812370.1